A KEGG organism pathway
Organism: Ovis canadensis (bighorn sheep) (Eukaryotes > Animals > Mammals > Artiodactyla)
Projected from a reference pathway through KEGG orthologs, so not all of it need apply to this organism.
Only part of this genome's gene assignments is listed here.

Interactions and regulation (reference wiring, genes placed by orthology):
* Key: -> activation, -| inhibition, => induced expression, =| repressed expression, --- binding, -+- dissociation, ..> indirect effect, -/- lost interaction, ... state change.
* RET/NCOA4 ..> KRAS/NRAS
* KRAS/NRAS -> BRAF
* BRAF -> MAP2K1/MAP2K2 (phosphorylation)
* MAP2K1/MAP2K2 -> MAPK1/MAPK3 (phosphorylation)
* NTRK1 group (NTRK1, TPM3, TPR, TFG, 138440903 [TPM3]) ..> KRAS/NRAS
* PPARG/PAX8 --- RXRA/RXRG
* TP53 -/- CDKN1A; GADD45A/GADD45B; BAX; BAK1; POLK
* CTNNB1 -+- 138418630 [CDH1]
* CTNNB1 -> TCF7
* TCF7 => MYC

Genes:
* CTNNB1 (138424209): catenin beta 1 [K02105]
* BAX (138419063): apoptosis regulator BAX [K02159]
* TCF7 (138441292): transcription factor 7 [K02620]
* NTRK1 (138433760): neurotrophic tyrosine kinase receptor type 1 [K03176; EC 2.7.10.1]
* POLK (138443271): DNA polymerase kappa [K03511; EC 2.7.7.7]
* BRAF (138439564): B-Raf proto-oncogene serine/threonine-protein kinase [K04365; EC 2.7.11.1]
* MAP2K1 (138444295): mitogen-activated protein kinase kinase 1 [K04368; EC 2.7.12.2]
* MAP2K2 (138440265): mitogen-activated protein kinase kinase 2 [K04369; EC 2.7.12.2]
* MAPK1 (138422868): mitogen-activated protein kinase 1/3 [K04371; EC 2.7.11.24]
* MAPK3 (138428981): mitogen-activated protein kinase 1/3 [K04371; EC 2.7.11.24]
* MYC (138446185): Myc proto-oncogene protein [K04377]
* GADD45A (138425706): growth arrest and DNA-damage-inducible protein [K04402]
* GADD45B (138441104): growth arrest and DNA-damage-inducible protein [K04402]
* TP53 (138447469): tumor protein p53 [K04451]
* RET (138430014): proto-oncogene tyrosine-protein kinase Ret [K05126; EC 2.7.10.1]
* 138418630: cadherin 1, type 1, E-cadherin [K05689]
* CDKN1A (138425505): cyclin-dependent kinase inhibitor 1A [K06625]
* KRAS (138437725): GTPase KRas [K07827]
* NRAS (138446533): GTPase NRas [K07828]
* RXRA (138435331): retinoid X receptor alpha [K08524]
* RXRG (138417454): retinoid X receptor gamma [K08526]
* PPARG (138424303): peroxisome proliferator-activated receptor gamma [K08530]
* NCOA4 (138430246): nuclear receptor coactivator 4 [K09289]
* TPM3 (138415157): tropomyosin 3 [K09290]
* 138440903: tropomyosin 3 [K09290]
* TPR (138415726): nucleoprotein TPR [K09291]
* TFG (138419358): protein TFG [K09292]
* PAX8 (138435552): paired box protein 8 [K09293]
* BAK1 (138425733): Bcl-2 homologous antagonist/killer [K14021]

The pathway described above: Thyroid cancer - Ovis canadensis (bighorn sheep)
KEGG pathway ocan05216
Class: Human Diseases > Cancer: specific types
